A KEGG organism pathway
Organism: Moritella marina (Prokaryotes > Bacteria > other Gammaproteobacteria > Moritella)
Derived from the reference map by orthology, which does not show that the pathway is active here.
Only part of this genome's gene assignments is listed here.

Reaction sequence 1 (genes listed for only part of it)
(1) L-Lysine => N6-Hydroxy-L-lysine. L-Lysine + Oxygen + NADPH + H+ <=> N6-Hydroxy-L-lysine + NADP+ + H2O (R00448, EC 1.14.13.59). Catalysed by lysine N6-hydroxylase: FR932_14170.
(2) N6-Hydroxy-L-lysine => N6-Acetyl-N6-hydroxy-L-lysine. Reaction R03168.
(3) N6-Acetyl-N6-hydroxy-L-lysine + Citrate => N2-Citryl-N6-acetyl-N6-hydroxy-L-lysine. Reaction R10090.
(4) N2-Citryl-N6-acetyl-N6-hydroxy-L-lysine => Aerobactin. N2-Citryl-N6-acetyl-N6-hydroxy-L-lysine + N6-Acetyl-N6-hydroxy-L-lysine + ATP <=> Aerobactin + AMP + Diphosphate (R10091, EC 6.3.2.39). Catalysed by aerobactin synthase: FR932_14210.

Further reactions
- Links L-Aspartate 4-semialdehyde and L-2,4-Diaminobutanoate. L-Glutamate + L-Aspartate 4-semialdehyde <=> 2-Oxoglutarate + L-2,4-Diaminobutanoate (R06977, EC 2.6.1.76). Catalysed by diaminobutyrate-2-oxoglutarate transaminase: FR932_05530.
- Links L-2,4-Diaminobutanoate and 1,3-Diaminopropane. L-2,4-Diaminobutanoate <=> 1,3-Diaminopropane + CO2 (R07650, EC 4.1.1.86). Catalysed by L-2,4-diaminobutyrate decarboxylase: FR932_05515.

The pathway described above: Biosynthesis of various siderophores - Moritella marina
KEGG pathway mmaa00975
Class: Metabolism > Biosynthesis of other secondary metabolites
